Folate transport and metabolism - Janibacter terrae
KEGG pathway jtr04981
Organism: Janibacter terrae (Prokaryotes > Bacteria > Actinomycetota > Janibacter)
Genes are placed on KEGG's reference pathway by orthology. The organism may not use every step.
Only part of this genome's gene assignments is listed here.
Class: Organismal Systems > Digestive system

[Genes]
* V3C34_13350: dihydrofolate reductase [K00287; EC 1.5.1.3]
* metH (V3C34_10970): 5-methyltetrahydrofolate--homocysteine methyltransferase [K00548; EC 2.1.1.13]
* glyA (V3C34_07205): glycine hydroxymethyltransferase [K00600; EC 2.1.2.1]
